Organism: Pueribacillus theae. Proteins placed by automatic annotation (unreviewed entries).

Sub-pathway: GMP from XMP (L-Gln route)
Step 1 of 1: GMP synthase (glutamine-hydrolyzing) (EC 6.3.5.2). Genes: guaA (DCC39_01445, A0A2U1K6J5)
  XMP + L-glutamine + ATP + H2O = GMP + L-glutamate + AMP + diphosphate + 2 H(+) [RHEA:11680]

Not placed at a step:
Other members. Genes: DCC39_16905 (A0A2U1JPH8)

Pathway: GMP biosynthesis (purine metabolism) in Pueribacillus theae.
